Organism: Sediminibacillus halophilus. Proteins placed by automatic annotation (unreviewed entries).

Member: 6-carboxytetrahydropterin synthase (EC 4.1.2.50). Genes: SAMN05216244_1269 (A0A1G9P3E9)
  7,8-dihydroneopterin 3'-triphosphate + H2O = 6-carboxy-5,6,7,8-tetrahydropterin + triphosphate + acetaldehyde + 2 H(+) [RHEA:27966]
Member: 7-carboxy-7-deazaguanine synthase (EC 4.3.99.3). Genes: queE (SAMN05216244_1268, A0A1G9P3B2)
  6-carboxy-5,6,7,8-tetrahydropterin + H(+) = 7-carboxy-7-carbaguanine + NH4(+) [RHEA:27974]
Member: 7-cyano-7-deazaguanine synthase (EC 6.3.4.20). Genes: queC (SAMN05216244_1270, A0A1G9P3G3)
  7-carboxy-7-carbaguanine + NH4(+) + 2 ATP = 7-cyano-7-carbaguanine + 2 AMP + 2 diphosphate + 2 H(+) [RHEA:27982]

Pathway: 7-cyano-7-deazaguanine biosynthesis (purine metabolism) in Sediminibacillus halophilus.
